Pathway: RIG-I-like receptor signaling pathway - Salmo trutta (river trout)
KEGG pathway stru04622
Organism: Salmo trutta (river trout) (Eukaryotes > Animals > Fishes > other Teleostei)
The steps and any description are KEGG's general ones. This genome's genes are matched to them by orthology.
Class: Organismal Systems > Immune system

Specific families of pattern recognition receptors are responsible for detecting viral pathogens and generating innate immune responses. Non-self RNA appearing in a cell as a result of intracellular viral replication is recognized by a family of cytosolic RNA helicases termed RIG-I-like receptors (RLRs). The RLR proteins include RIG-I, MDA5, and LGP2 and are expressed in both immune and nonimmune cells. Upon recognition of viral nucleic acids, RLRs recruit specific intracellular adaptor proteins to initiate signaling pathways that lead to the synthesis of type I interferon and other inflammatory cytokines, which are important for eliminating viruses.

Interactions and regulation (reference wiring, genes placed by orthology)
trim25 group (trim25, 115168169 [TRIM25], 115179303 [TRIM25], 115196488 [TRIM25], 115208610 [TRIM25]) activates rigi by ubiquitination.
rigi activates mavs.
mavs binds traf3/115162102 [TRAF3], 115167216 [TRADD]/115203119 [TRADD], traf2a group (traf2a, 115159584 [TRAF2], 115159699 [TRAF2], 115203961 [TRAF2], 115204052 [TRAF2]) and traf6/115203637 [TRAF6].
115167216 [TRADD]/115203119 [TRADD] binds traf3/115162102 [TRAF3], tank/115160712 [TANK] and the complex of fadd/115202892 [FADD] + ripk1/115169632 [RIPK1].
traf3/115162102 [TRAF3] binds tank/115160712 [TANK].
traf2a group activates map3k7 group (map3k7, 115162495 [MAP3K7], 115172787 [MAP3K7], 115174914 [MAP3K7]).
map3k7 group indirectly activates rela group (rela, 115173310 [NFKB1], 115205318 [NFKB1], 115194158 [RELA]) and mapk12a group (mapk12a, mapk13, mapk14a, 115151057 [P38], 115165421 [P38], 115165434 [P38], 115169006 [P38], 115180302 [P38], 115180375 [P38], 115197396 [P38], 115198903 [P38], 115198904 [P38], 115207356 [P38]).
rela group induces expression of 115161438 [IFNA] group (115161438 [IFNA], 115170596 [IFNA], 115170597 [IFNA], 115170598 [IFNA], 115170660 [IFNA], 115170661 [IFNA], 115170662 [IFNA], 115170663 [IFNA], 115170950 [IFNA], 115170951 [IFNA], 115170952 [IFNA], 115170955 [IFNA], 115170956 [IFNA], 115170959 [IFNA], 115170960 [IFNA], 115170963 [IFNA], 115170964 [IFNA], 115170965 [IFNA], 115170966 [IFNA], 115170967 [IFNA], 115170969 [IFNA], 115170970 [IFNA], 115170971 [IFNA], 115170974 [IFNA], 115193436 [IFNA], 115196524 [IFNA], 115196551 [IFNA]), 115162898 [IL8] group (115162898 [IL8], 115170621 [IL8], 115171360 [IL8], 115201607 [IL8], 115201616 [IL8]), tnfa/115175311 [TNF] and il12a group (il12a, il12b2, 115169258 [IL12A], 115148491 [IL12B], 115153954 [IL12B], 115163975 [IL12B], 115205629 [IL12B]).
traf6/115203637 [TRAF6] activates map3k1.
map3k1 indirectly activates rela group, mapk10 group (mapk10, 115152965 [JNK], 115157756 [JNK], 115159070 [JNK], 115174527 [JNK], 115194041 [JNK], 115201108 [JNK], 115204538 [JNK]) and mapk12a group.
cyldl group (cyldl, cyld3, cyld2, 115150833 [CYLD], 115167028 [CYLD], 115203293 [CYLD]) inhibits rigi.
The complex of 115176684 [ATG5]/115179301 [ATG5] + 115177056 [ATG12]/115188596 [ATG12] binds rigi and mavs.
115169157 [STING1]/115205559 [STING1] binds mavs.
sike1 inhibits ikbke.
ddx3xa/115161302 [DDX3X]/115179138 [DDX3X] binds 115189789 [TBK1]/115189827 [TBK1].
115147652 [PIN1]/115177602 [PIN1] binds irf3.
irf3 induces expression of 115161438 [IFNA] group.
115177204 [ADAR]/115177266 [ADAR] inhibits RNA.
115171111 [DHX58]/115197943 [DHX58] inhibits rigi.
115171111 [DHX58]/115197943 [DHX58] activates ifih1.
ifih1 activates mavs.
tkfc inhibits ifih1.
znfx1/115208369 [ZNFX1] activates mavs.
nlrx1 inhibits mavs.
otud5a inhibits traf3/115162102 [TRAF3].
The complex of tank/115160712 [TANK] + 115187935 [AZI2]/115187936 [AZI2] + tbkbp1 group (tbkbp1, 115170997 [TBKBP1], 115196843 [TBKBP1], 115201046 [TBKBP1]) activates ikbkg/115168741 [IKBKG].
The complex of ikbke + 115189789 [TBK1]/115189827 [TBK1] + ikbkg/115168741 [IKBKG] activates irf3 and 115152118 [IRF7]/115197304 [IRF7] by phosphorylation.
115152118 [IRF7]/115197304 [IRF7] induces expression of 115161438 [IFNA] group.
fadd/115202892 [FADD] activates casp8 group (casp8, 115155490 [CASP8], 115157338 [CASP8], 115160794 [CASP8], 115169468 [CASP8]).
casp8 group indirectly activates the complex of 115158948 [IKBKA]/115162780 [IKBKA]/115201018 [IKBKA] + ikbkb + ikbkg/115168741 [IKBKG].
ikbkb activates 115162129 [NFKBIA] group (115162129 [NFKBIA], 115172401 [NFKBIA], 115174991 [NFKBIA], 115196043 [NFKBIA]) by phosphorylation.
115162129 [NFKBIA] group dissociates from rela group.

Genes
115147652: peptidyl-prolyl cis-trans isomerase NIMA-interacting 1-like isoform X1 [K09578; EC 5.2.1.8]
115148491: interleukin-12 subunit beta-like [K05425]
mapk10 (115149487): mitogen-activated protein kinase 10 isoform X1 [K04440; EC 2.7.11.24]
znfx1 (115150100): NFX1-type zinc finger-containing protein 1 [K27391]
115150833: ubiquitin carboxyl-terminal hydrolase CYLD [K08601; EC 3.4.19.12]
115151057: mitogen-activated protein kinase 14A-like [K04441; EC 2.7.11.24]
115152118: interferon regulatory factor 7 [K09447]
mapk12a (115152195): mitogen-activated protein kinase 12-like [K04441; EC 2.7.11.24]
115152965: mitogen-activated protein kinase 8-like isoform X1 [K04440; EC 2.7.11.24]
115153954: interleukin-12 subunit beta-like isoform X1 [K05425]
115155490: caspase 8 [K04398; EC 3.4.22.61]
ddx3xa (115155912): ATP-dependent RNA helicase DDX3X isoform X1 [K11594; EC 5.6.2.7]
ifih1 (115156064): interferon-induced helicase C domain-containing protein 1 isoform X1 [K12647; EC 5.6.2.6]
tank (115156068): TRAF family member-associated NF-kappa-B activator isoform X1 [K12650]
ripk1 (115157139): receptor-interacting serine/threonine-protein kinase 1 [K02861; EC 2.7.11.1]
115157338: caspase 8 [K04398; EC 3.4.22.61]
115157756: mitogen-activated protein kinase 8 isoform X1 [K04440; EC 2.7.11.24]
tbkbp1 (115158510): TANK-binding kinase 1-binding protein 1 [K12652]
cyldl (115158667): ubiquitin carboxyl-terminal hydrolase CYLD [K08601; EC 3.4.19.12]
115158948: inhibitor of nuclear factor kappa-B kinase subunit alpha-like [K04467; EC 2.7.11.10]
115159070: mitogen-activated protein kinase 10-like isoform X1 [K04440; EC 2.7.11.24]
115159584: TNF receptor-associated factor 2 [K03173; EC 2.3.2.27]
115159699: TNF receptor-associated factor 2 [K03173; EC 2.3.2.27]
map3k1 (115160088): mitogen-activated protein kinase kinase kinase 1 isoform X1 [K04416; EC 2.7.11.25]
115160712: TRAF family member-associated NF-kappa-B activator [K12650]
115160794: caspase 8 [K04398; EC 3.4.22.61]
115161302: ATP-dependent RNA helicase DDX3X isoform X1 [K11594; EC 5.6.2.7]
115161438: interferon alpha [K05414]
115162102: TNF receptor-associated factor 3 [K03174]
115162129: NF-kappa-B inhibitor alpha [K04734]
115162495: mitogen-activated protein kinase kinase kinase 7-like [K04427; EC 2.7.11.25]
irf3 (115162648): interferon regulatory factor 3 [K05411]
115162780: inhibitor of nuclear factor kappa-B kinase subunit alpha-like isoform X1 [K04467; EC 2.7.11.10]
il12a (115162812): uncharacterized protein LOC115162812 [K05406]
115162898: interleukin-8-like [K10030]
115163975: interleukin-12 subunit beta-like [K05425]
traf2a (115164249): TNF receptor-associated factor 2 [K03173; EC 2.3.2.27]
ikbkg (115165245): NF-kappa-B essential modulator isoform X1 [K07210]
115165421: mitogen-activated protein kinase 14A-like [K04441; EC 2.7.11.24]
115165434: mitogen-activated protein kinase 14A-like isoform X1 [K04441; EC 2.7.11.24]
sike1 (115165882): suppressor of IKBKE 1 [K12656]
mapk13 (115166089): mitogen-activated protein kinase 13-like [K04441; EC 2.7.11.24]
traf6 (115166780): TNF receptor-associated factor 6 [K03175; EC 2.3.2.27]
115167028: ubiquitin carboxyl-terminal hydrolase CYLD [K08601; EC 3.4.19.12]
115167216: tumor necrosis factor receptor type 1-associated DEATH domain protein [K03171]
fadd (115167502): FAS-associated death domain protein [K02373]
il12b2 (115167701): interleukin-12 subunit beta-like [K05425]
115168169: tripartite motif-containing protein 25 [K10652; EC 2.3.2.27]
otud5a (115168569): OTU domain-containing protein 5 isoform X1 [K12655; EC 3.4.19.12]
115168741: NF-kappa-B essential modulator-like [K07210]
115169006: mitogen-activated protein kinase 14A-like isoform X1 [K04441; EC 2.7.11.24]
mapk14a (115169019): mitogen-activated protein kinase 14A isoform X1 [K04441; EC 2.7.11.24]
115169157: stimulator of interferon genes protein [K12654]
115169258: interleukin-12 subunit alpha-like [K05406]
casp8 (115169467): caspase 8 [K04398; EC 3.4.22.61]
115169468: caspase 8 [K04398; EC 3.4.22.61]
115169632: receptor-interacting serine/threonine-protein kinase 1-like isoform X1 [K02861; EC 2.7.11.1]
115170596: interferon alpha [K05414]
115170597: interferon alpha [K05414]
115170598: interferon alpha [K05414]
115170621: permeability factor 2-like [K10030]
115170660: interferon alpha [K05414]
115170661: interferon alpha [K05414]
115170662: interferon alpha [K05414]
115170663: interferon alpha [K05414]
115170950: interferon alpha [K05414]
115170951: interferon alpha [K05414]
115170952: interferon alpha [K05414]
115170955: interferon alpha [K05414]
115170956: interferon alpha [K05414]
115170959: interferon alpha [K05414]
115170960: interferon alpha [K05414]
115170963: interferon alpha [K05414]
115170964: interferon alpha [K05414]
115170965: interferon alpha [K05414]
115170966: interferon alpha [K05414]
115170967: interferon alpha [K05414]
115170969: interferon alpha [K05414]
115170970: interferon alpha [K05414]
115170971: interferon alpha [K05414]
115170974: interferon alpha [K05414]
115170997: TANK-binding kinase 1-binding protein [K12652]
115171111: ATP-dependent RNA helicase DHX58 [K12649; EC 5.6.2.6]
115171360: permeability factor 2-like [K10030]
traf3 (115172380): TNF receptor-associated factor 3 [K03174]
115172401: NF-kappa-B inhibitor alpha [K04734]
115172787: mitogen-activated protein kinase kinase kinase 7-like [K04427; EC 2.7.11.25]
mavs (115173045): mitochondrial antiviral-signaling protein [K12648]
115173310: nuclear factor NF-kappa-B p105 subunit [K02580]
tnfa (115174125): tumor necrosis factor-like [K03156]
115174527: mitogen-activated protein kinase 9-like isoform X1 [K04440; EC 2.7.11.24]
115174914: mitogen-activated protein kinase kinase kinase 7-like isoform X1 [K04427; EC 2.7.11.25]
115174991: NF-kappa-B inhibitor alpha [K04734]
115175311: tumor necrosis factor-like [K03156]
115176684: autophagy protein 5 [K08339]
115177056: ubiquitin-like protein ATG12 [K08336]
115177204: double-stranded RNA-specific adenosine deaminase [K12968; EC 3.5.4.37]
115177266: double-stranded RNA-specific adenosine deaminase [K12968; EC 3.5.4.37]
115177602: peptidyl-prolyl cis-trans isomerase NIMA-interacting 1-like isoform X1 [K09578; EC 5.2.1.8]
trim25 (115178139): tripartite motif-containing protein 25 [K10652; EC 2.3.2.27]
115179138: putative ATP-dependent RNA helicase Pl10 isoform X1 [K11594; EC 5.6.2.7]
115179301: autophagy protein 5 [K08339]
115179303: tripartite motif-containing protein 25 [K10652; EC 2.3.2.27]
115180302: mitogen-activated protein kinase 11-like isoform X1 [K04441; EC 2.7.11.24]
115180375: mitogen-activated protein kinase 12-like [K04441; EC 2.7.11.24]
115187935: 5-azacytidine-induced protein 2 [K12651]
115187936: 5-azacytidine-induced protein 2 [K12651]
115188596: ubiquitin-like protein ATG12 isoform X1 [K08336]
115189789: serine/threonine-protein kinase TBK1-like [K05410; EC 2.7.11.10]
115189827: serine/threonine-protein kinase TBK1-like isoform X1 [K05410; EC 2.7.11.10]
115193436: interferon alpha [K05414]
115194041: mitogen-activated protein kinase 8-like isoform X1 [K04440; EC 2.7.11.24]
115194158: transcription factor p65 [K04735]
map3k7 (115194264): mitogen-activated protein kinase kinase kinase 7 isoform X1 [K04427; EC 2.7.11.25]
cyld3 (115194577): ubiquitin carboxyl-terminal hydrolase CYLD [K08601; EC 3.4.19.12]
rigi (115194763): probable ATP-dependent RNA helicase DDX58 [K12646; EC 5.6.2.6]
115196043: NF-kappa-B inhibitor alpha [K04734]
115196488: tripartite motif-containing protein 25 [K10652; EC 2.3.2.27]
115196524: interferon alpha [K05414]
115196551: interferon alpha [K05414]
115196843: TANK-binding kinase 1-binding protein [K12652]
115197304: interferon regulatory factor 7 [K09447]
115197396: mitogen-activated protein kinase 12-like isoform X1 [K04441; EC 2.7.11.24]
115197943: ATP-dependent RNA helicase DHX58 [K12649; EC 5.6.2.6]
tkfc (115198044): triokinase/FMN cyclase [K00863; EC 2.7.1.28, 2.7.1.29, 4.6.1.15]
rela (115198165): transcription factor p65 [K04735]
115198903: mitogen-activated protein kinase 11-like [K04441; EC 2.7.11.24]
115198904: mitogen-activated protein kinase 12-like isoform X1 [K04441; EC 2.7.11.24]
ikbkb (115200286): inhibitor of nuclear factor kappa-B kinase subunit beta [K07209; EC 2.7.11.10]
115201018: inhibitor of nuclear factor kappa-B kinase subunit alpha-like [K04467; EC 2.7.11.10]
115201046: TANK-binding kinase 1-binding protein [K12652]
115201108: mitogen-activated protein kinase 8-like isoform X1 [K04440; EC 2.7.11.24]
115201607: interleukin-8-like [K10030]
115201616: interleukin-8-like [K10030]
115202892: FAS-associated death domain protein [K02373]
115203119: tumor necrosis factor receptor type 1-associated DEATH domain protein [K03171]
115203293: ubiquitin carboxyl-terminal hydrolase CYLD [K08601; EC 3.4.19.12]
115203637: TNF receptor-associated factor 6 [K03175; EC 2.3.2.27]
115203961: TNF receptor-associated factor 2 [K03173; EC 2.3.2.27]
115204052: TNF receptor-associated factor 2 [K03173; EC 2.3.2.27]
115204538: mitogen-activated protein kinase 9-like [K04440; EC 2.7.11.24]
115205318: nuclear factor NF-kappa-B p105 subunit [K02580]
115205559: stimulator of interferon genes protein [K12654]
115205629: interleukin-12 subunit beta-like [K05425]
nlrx1 (115205900): NLR family member X1 [K12653]
115207356: mitogen-activated protein kinase 14A-like isoform X1 [K04441; EC 2.7.11.24]
ikbke (115207524): inhibitor of nuclear factor kappa-B kinase subunit epsilon-like [K07211; EC 2.7.11.10]
cyld2 (115207596): ubiquitin carboxyl-terminal hydrolase CYLD [K08601; EC 3.4.19.12]
115208369: NFX1-type zinc finger-containing protein 1 [K27391]
115208610: tripartite motif-containing protein 25 [K10652; EC 2.3.2.27]

Compounds on the reference map, across all species
RNA

Related pathways
MAPK signaling pathway; Ubiquitin mediated proteolysis; Apoptosis
